5-phospho-alpha-D-ribose 1-diphosphate biosynthesis in Pulveribacter suum

Class: Metabolic intermediate biosynthesis. Proteins placed by automatic annotation (unreviewed entries).

Sub-pathway: 5-phospho-alpha-D-ribose 1-diphosphate from D-ribose 5-phosphate (route I)
Step 1 of 1: ribose-phosphate diphosphokinase (EC 2.7.6.1). Genes: prs (C7H73_13545, A0A2P1NQ09)
  D-ribose 5-phosphate + ATP = 5-phospho-alpha-D-ribose 1-diphosphate + AMP + H(+) [RHEA:15609]
